MapMan bin: Clade-specific metabolism > Brassicaceae > glucosinolate biosynthesis > benzenic and indolic core structure
Species: Manihot esculenta
Database: MapMan bin assignment (MapMan store resource 540)
Identifier: 30.1.1.6
Parent bin: Clade-specific metabolism > Brassicaceae > glucosinolate biosynthesis
Child terms with annotated genes: Clade-specific metabolism > Brassicaceae > glucosinolate biosynthesis > benzenic and indolic core structure > glutathione S-transferase (4)

Clade-specific metabolism > Brassicaceae > glucosinolate biosynthesis > benzenic and indolic core structure > glutathione S-transferase (4):
LOC110608015 LOC110608603 LOC110609934 LOC110621027
